Staphylococcus aureus subsp. aureus VC40

Carbohydrate-active enzymes of this genome, by CAZy family (locus or protein name [GenBank protein]).
Taxonomy ID: 1028799
Lineage: cellular organisms; Bacteria; Bacillati; Bacillota; Bacilli; Caryophanales; Staphylococcaceae; Staphylococcus; Staphylococcus aureus
Glycoside Hydrolases (GH) in 11 proteins; GlycosylTransferases (GT) in 22 proteins; Polysaccharide Lyases (PL) in 1 proteins; Carbohydrate Esterases (CE) in 2 proteins; Carbohydrate-Binding Modules (CBM) in 4 proteins

GH1 (2): SAVC_01070 [AEZ36380.1]; SAVC_09835 [AEZ38119.1]
GH13 (2): SAVC_06785 [AEZ37518.1]; SAVC_01960 [AEZ36558.1]
GH32 (1): SAVC_09085 [AEZ37970.1]
GH73 (3): SAVC_10390 [AEZ38230.1]; SAVC_04430 [AEZ37049.1]; SAVC_12100 [AEZ38563.1]
GH170 (1): SAVC_00720 [AEZ36311.1]
GHnc (2): SAVC_11725 [AEZ38490.1]; SAVC_09355 [AEZ38024.1]
GT2 (5): SAVC_01030 [AEZ36372.1]; SAVC_03155 [AEZ36794.1]; SAVC_02835 [AEZ36731.1]; SAVC_12210 [AEZ38585.1]; SAVC_11695 [AEZ38484.1]
GT4 (8): SAVC_04345 [AEZ37032.1]; SAVC_00390 [AEZ36245.1]; SAVC_02415 [AEZ36649.1]; SAVC_00570 [AEZ36281.1]; SAVC_00555 [AEZ36278.1]; SAVC_12120 [AEZ38567.1]; SAVC_02410 [AEZ36648.1]; SAVC_06545 [AEZ37470.1]
GT8 (1): SAVC_12115 [AEZ38566.1]
GT26 (1): SAVC_02815 [AEZ36727.1]
GT28 (2): SAVC_04250 [AEZ37013.1]; SAVC_06340 (MurG) [AEZ37429.1]
GT51 (3): SAVC_07855 [AEZ37730.1]; SAVC_06505 [AEZ37462.1]; SAVC_08625 [AEZ37879.1]
GT119 (2): SAVC_04730 [AEZ37108.1]; SAVC_09300 [AEZ38013.1]
PL8 (1): SAVC_09900 [AEZ38132.1]
CE4 (1): SAVC_12220 [AEZ38587.1]
CE9 (1): SAVC_03140 [AEZ36791.1]
CBM50 (2): SAVC_05400 [AEZ37240.1]; SAVC_00295 [AEZ36226.1]
CBM50+CBM50 (1): SAVC_02955 [AEZ36755.1]
CBM50+CBM50+CBM50 (1): SAVC_01910 [AEZ36548.1]